Organism: Mus musculus (translated from human by orthology)
Evidence: text mining, prediction, high-throughput screens or automatic expansion of pathway diagrams; not curated as such by hand

Text-mined or predicted regulation:
- Cebpg (CCAAT/enhancer-binding protein gamma) induces transcription of [this gene product] [ExTRI; PMID 12410800, 7706280]
- Tfcp2 (Alpha-globin transcription factor CP2) induces transcription of [this gene product] [GEREDB; PMID 10455131, 10899169]
- Ahr represses transcription of [this gene product] [GEREDB; PMID 19333233]
- Atf5 (Cyclic AMP-dependent transcription factor ATF-5) induces transcription of [this gene product] [ExTRI; PMID 24379400]
- Cebpd (CCAAT/enhancer-binding protein delta) induces transcription of [this gene product] [ExTRI; PMID 8196668]
- Creb1 (Cyclic AMP-responsive element-binding protein 1) represses transcription of [this gene product] [GEREDB; PMID 20444945]
- Nr5a2 represses transcription of [this gene product] [GEREDB; PMID 16943422]
- Sp1 induces transcription of [this gene product] [ExTRI; PMID 9933631]

Target: Saa3
Identifier: P04918
Protein name: Serum amyloid A-3 protein